Organism: Ideonella dechloratans. Proteins placed by automatic annotation (unreviewed entries).

Sub-pathway: dUMP from dCTP (dUTP route)
Step 1 of 2: dCTP deaminase (EC 3.5.4.13). Genes: dcd (F7Q92_11580, A0A643FC36)
  dCTP + H2O + H(+) = dUTP + NH4(+) [RHEA:22680]
Step 2 of 2: dUTP diphosphatase (EC 3.6.1.23). Genes: dut (F7Q92_09535, A0A643FD49)
  dUTP + H2O = dUMP + diphosphate + H(+) [RHEA:10248]

Pathway: dUMP biosynthesis (pyrimidine metabolism) in Ideonella dechloratans.
